A KEGG organism pathway
Organism: Empedobacter haloabium (Prokaryotes > Bacteria > Betaproteobacteria > unclassified Telluria group)
Derived from the reference map by orthology, which does not show that the pathway is active here.

## Reaction sequence 1
(1) Phosphatidate => CDP-diacylglycerol. CTP + Phosphatidate <=> Diphosphate + CDP-diacylglycerol (R01799, EC 2.7.7.41). Catalysed by phosphatidate cytidylyltransferase: E7V67_015405.
(2) CDP-diacylglycerol => Phosphatidylserine. CDP-diacylglycerol + L-Serine <=> CMP + Phosphatidylserine (R01800, EC 2.7.8.8). Catalysed by CDP-diacylglycerol---serine O-phosphatidyltransferase: pssA (E7V67_018455), pssA (E7V67_025390).
(3) Phosphatidylserine => Phosphatidylethanolamine. Phosphatidylserine <=> Phosphatidylethanolamine + CO2 (R02055, EC 4.1.1.65). Catalysed by phosphatidylserine decarboxylase: asd (E7V67_010780).

## Further reactions
  1,2-Diacyl-sn-glycerol => Phosphatidate. ATP + 1,2-Diacyl-sn-glycerol <=> ADP + Phosphatidate (R02240, EC 2.7.1.107). Catalysed by diacylglycerol kinase (ATP): E7V67_020965.
  Phosphatidylcholine => Choline phosphate + 1,2-Diacyl-sn-glycerol. Phosphatidylcholine + H2O <=> 1,2-Diacyl-sn-glycerol + Choline phosphate (R01312, EC 3.1.4.3). Catalysed by phospholipase C: E7V67_000725.
  Phosphatidylcholine => 1-Acyl-sn-glycero-3-phosphocholine. Phosphatidylcholine + H2O <=> 1-Acyl-sn-glycero-3-phosphocholine + Fatty acid (R01315, EC 3.1.1.4). Catalysed by phospholipase A1/A2: E7V67_012990.
  Phosphatidylcholine => 2-Acyl-sn-glycero-3-phosphocholine. Phosphatidylcholine + H2O <=> 2-Acyl-sn-glycero-3-phosphocholine + Fatty acid (R01316, EC 3.1.1.32). Catalysed by phospholipase A1/A2: E7V67_012990.
  sn-Glycero-3-phosphocholine => sn-Glycerol 3-phosphate + Choline. sn-Glycero-3-phosphocholine + H2O <=> Choline + sn-Glycerol 3-phosphate (R01030, EC 3.1.4.46). Catalysed by glycerophosphoryl diester phosphodiesterase: ugpQ (E7V67_005840), E7V67_019960.
  sn-Glycerol 3-phosphate <=> Glycerone phosphate. sn-Glycerol 3-phosphate + NAD+ <=> Glycerone phosphate + NADH + H+ (R00842, EC 1.1.1.94). Catalysed by glycerol-3-phosphate dehydrogenase (NAD(P)+): E7V67_025085.
  1-Acyl-sn-glycerol 3-phosphate => Phosphatidate. Phosphatidate + CoA <=> 1-Acyl-sn-glycerol 3-phosphate + Acyl-CoA (R02241, EC 2.3.1.51). Catalysed by 1-acyl-sn-glycerol-3-phosphate acyltransferase: E7V67_002845, E7V67_002910.
  sn-Glycerol 3-phosphate <=> Glycerone phosphate. sn-Glycerol 3-phosphate + NADP+ <=> Glycerone phosphate + NADPH + H+ (R00844, EC 1.1.1.94). Catalysed by glycerol-3-phosphate dehydrogenase (NAD(P)+): E7V67_025085.
  sn-Glycerol 3-phosphate <=> Glycerone phosphate. sn-Glycerol 3-phosphate + FAD <=> Glycerone phosphate + FADH2 (R00848, EC 1.1.5.3). Catalysed by glycerol-3-phosphate dehydrogenase: glpD (E7V67_012150), E7V67_017745, glpD (E7V67_022605).
  sn-Glycerol 3-phosphate => 1-Acyl-sn-glycerol 3-phosphate. Acyl phosphate + sn-Glycerol 3-phosphate <=> 1-Acyl-sn-glycerol 3-phosphate + Orthophosphate (R12241, EC 2.3.1.275). Catalysed by acyl phosphate:glycerol-3-phosphate acyltransferase: plsY (E7V67_022735).
  Phosphatidylserine => 2-Acyl-sn-glycero-3-phosphoserine. Phosphatidylserine + H2O <=> 2-Acyl-sn-glycero-3-phosphoserine + Fatty acid (R04034, EC 3.1.1.32). Catalysed by phospholipase A1/A2: E7V67_012990.
  Phosphatidylethanolamine => Ethanolamine phosphate + 1,2-Diacyl-sn-glycerol. Phosphatidylethanolamine + H2O <=> 1,2-Diacyl-sn-glycerol + Ethanolamine phosphate (R02052, EC 3.1.4.3). Catalysed by phospholipase C: E7V67_000725.
  Phosphatidylethanolamine => 1-Acyl-sn-glycero-3-phosphoethanolamine. Phosphatidylethanolamine + H2O <=> 1-Acyl-sn-glycero-3-phosphoethanolamine + Fatty acid (R02053, EC 3.1.1.4). Catalysed by phospholipase A1/A2: E7V67_012990.
  sn-Glycero-3-phosphoethanolamine => Ethanolamine + sn-Glycerol 3-phosphate. sn-Glycero-3-phosphoethanolamine + H2O <=> Ethanolamine + sn-Glycerol 3-phosphate (R01470, EC 3.1.4.46). Catalysed by glycerophosphoryl diester phosphodiesterase: ugpQ, E7V67_019960.
  Phosphatidylethanolamine => 2-Acyl-sn-glycero-3-phosphoethanolamine. Phosphatidylethanolamine + H2O <=> 2-Acyl-sn-glycero-3-phosphoethanolamine + Fatty acid (R02054, EC 3.1.1.32). Catalysed by phospholipase A1/A2: E7V67_012990.
  CDP-diacylglycerol => Phosphatidylglycerophosphate. CDP-diacylglycerol + sn-Glycerol 3-phosphate <=> CMP + Phosphatidylglycerophosphate (R01801, EC 2.7.8.5). Catalysed by CDP-diacylglycerol---glycerol-3-phosphate 3-phosphatidyltransferase: E7V67_010180, pgsA (E7V67_017165).
  Phosphatidylglycerol => 1,2-Diacyl-sn-glycerol + 1,2-Diacyl-sn-glycerol. Phosphatidylglycerol + H2O <=> 1,2-Diacyl-sn-glycerol + sn-Glycerol 3-phosphate (R02027, EC 3.1.4.3). Catalysed by phospholipase C: E7V67_000725.
  Phosphatidylglycerol => Cardiolipin. 2 Phosphatidylglycerol <=> Cardiolipin + Glycerol (R07390, EC 2.7.8.-). Catalysed by cardiolipin synthase A/B: cls (E7V67_008000), clsB (E7V67_023755).

## Compounds on the reference map, across all species
Acyl-CoA; L-Serine; Acetaldehyde; sn-Glycerol 3-phosphate; Glycerone phosphate; Choline; Phosphatidylcholine; Ethanolamine; CDP-diacylglycerol; CDP-choline; Phosphatidylglycerol; Ethanolamine phosphate; Phosphatidylethanolamine; Phosphatidate; CDP-glycerol; CDP-ethanolamine; Choline phosphate; sn-Glycerol 1-phosphate; 1,2-Diacyl-sn-glycerol; sn-Glycero-3-phosphocholine; 1-Acyl-sn-glycerol 3-phosphate; 1-Phosphatidyl-D-myo-inositol; N-Methylethanolamine phosphate; sn-Glycero-3-phosphoethanolamine; Phosphatidyl-N-methylethanolamine; Acetylcholine; Phosphatidylserine; Acylglycerone phosphate; 1-Acylglycerophosphoinositol; L-Serine-phosphoethanolamine; Phosphatidylglycerophosphate; 2-Acyl-sn-glycerol 3-phosphate; 1-Acyl-sn-glycero-3-phosphocholine; 2-Acyl-sn-glycero-3-phosphocholine; Phosphatidyl-N-dimethylethanolamine; 1-Acyl-sn-glycero-3-phosphoethanolamine; 3-(O-Geranylgeranyl)-sn-glycerol 1-phosphate; 2,3-Bis-(O-geranylgeranyl)-sn-glycerol 1-phosphate; 2-Acyl-sn-glycero-3-phosphoethanolamine; 2-Acyl-sn-glycero-3-phosphoserine; Aminoacyl-phosphatidylglycerol; Cardiolipin; Triethanolamine; Diethanolamine; Phosphodimethylethanolamine; CDP-2,3-bis-(O-geranylgeranyl)-sn-glycerol; 1-Acyl-sn-glycero-3-phosphoserine; 1-Acyl-sn-glycero-3-phosphoglycerol; Monolysocardiolipin; Diacylglycerylhomoserine; Diacylglyceryl-N,N,N-trimethylhomoserine; 2,3-Bis-(O-geranylgeranyl)-sn-glycero-1-phospho-L-serine; 2,3-Bis-(O-phytanyl)-sn-glycerol 1-phosphate; Heptaprenylglyceryl phosphate; Heptaprenylglycerol; Diacetylheptaprenylglycerol

This pathway is Glycerophospholipid metabolism - Empedobacter haloabium.
KEGG pathway ehb00564
Class: Metabolism > Lipid metabolism

## Modules complete in this genome
  Phosphatidylethanolamine (PE) biosynthesis, PA => PS => PE (M00093)

## Related pathways
  Glycolysis / Gluconeogenesis; Glycine, serine and threonine metabolism; Glycerolipid metabolism; Inositol phosphate metabolism; Ether lipid metabolism; Pyruvate metabolism
